Peptidyl-diphthamide biosynthesis in Amazona collaria

Class: Protein modification. Proteins placed by automatic annotation (unreviewed entries).

Member: diphthine--ammonia ligase (EC 6.3.1.14). Genes: ENSACOG00000009471.1 (A0A8B9FYD0)
  diphthine-[translation elongation factor 2] + NH4(+) + ATP = diphthamide-[translation elongation factor 2] + AMP + diphosphate + H(+) [RHEA:19753]
Member: 2-(3-amino-3-carboxypropyl)histidine synthase (EC 2.5.1.108). Genes: ENSACOG00000010773.1 (A0A8B9FV56)
  L-histidyl-[translation elongation factor 2] + S-adenosyl-L-methionine = 2-[(3S)-amino-3-carboxypropyl]-L-histidyl-[translation elongation factor 2] + S-methyl-5'-thioadenosine + H(+) [RHEA:36783]
Member: diphthine methyl ester synthase (EC 2.1.1.314). Genes: ENSACOG00000003230.1 (A0A8B9F480)
  2-[(3S)-amino-3-carboxypropyl]-L-histidyl-[translation elongation factor 2] + 4 S-adenosyl-L-methionine = diphthine methyl ester-[translation elongation factor 2] + 4 S-adenosyl-L-homocysteine + 3 H(+) [RHEA:42652]
Other members. Genes: ENSACOG00000001794.1 (A0A8B9F2Z2)
